O-Antigen nucleotide sugar biosynthesis - Akanthomyces muscarius
KEGG pathway amus00541
Organism: Akanthomyces muscarius (Eukaryotes > Fungi > Ascomycetes > Sordariomycetes)
Genes are placed on KEGG's reference pathway by orthology. The organism may not use every step.
Class: Metabolism > Glycan biosynthesis and metabolism

[Reactions]
  UDP-glucose => UDP-glucuronate. UDP-glucose + H2O + 2 NAD+ <=> UDP-glucuronate + 2 NADH + 2 H+ (R00286, EC 1.1.1.22). Catalysed by UDPglucose 6-dehydrogenase: LMH87_003401.
  D-Mannose 1-phosphate <=> GDP-mannose. GTP + D-Mannose 1-phosphate <=> Diphosphate + GDP-mannose (R00885, EC 2.7.7.13). Catalysed by mannose-1-phosphate guanylyltransferase: LMH87_009978.
  Ferricytochrome b5 => Ferrocytochrome b5. NADH + 2 Ferricytochrome b5 <=> NAD+ + 2 Ferrocytochrome b5 + H+ (R00100, EC 1.6.2.2). Catalysed by cytochrome-b5 reductase: LMH87_006060, LMH87_008816, LMH87_009436, LMH87_010709.
  D-Glucose 1-phosphate <=> UDP-glucose. UTP + D-Glucose 1-phosphate <=> Diphosphate + UDP-glucose (R00289, EC 2.7.7.9). Catalysed by UTP--glucose-1-phosphate uridylyltransferase: LMH87_005113.
  N-Acetyl-alpha-D-glucosamine 1-phosphate => UDP-N-acetyl-alpha-D-glucosamine. UTP + N-Acetyl-alpha-D-glucosamine 1-phosphate <=> Diphosphate + UDP-N-acetyl-alpha-D-glucosamine (R00416, EC 2.7.7.23). Catalysed by UDP-N-acetylglucosamine/UDP-N-acetylgalactosamine diphosphorylase: LMH87_006104.
